Membrane Lipid Metabolism in Aquimarina agarilytica ZC1
Subsystem of EMBL GEMs Aquimarina agarilytica ZC1, a genome-scale metabolic model of Aquimarina agarilytica ZC1. It holds 53 reactions and 22 genes.
The model file names no subsystems; reactions are grouped by the subsystem or pathway that their identifiers have in BiGG, VMH, KEGG or MetaCyc, so a group may be only a fragment of its pathway.

reaction | equation | compartment | EC | gene rule | PMID
Acyl-CoA dehydrogenase (butanoyl-CoA) | Butanoyl-CoA + FAD <-> Crotonoyl-CoA + FADH2 | cytosol | 1.3.99.3 | WP_010177268.1 | -
3-hydroxyacyl-CoA dehydratase (3-hydroxybutanoyl-CoA) | (S)-3-Hydroxybutanoyl-CoA <-> Crotonoyl-CoA + H2O | cytosol | 4.2.1.55 | WP_010177798.1 or WP_010181237.1 or WP_010182100.1 | -
Acyl-CoA dehydrogenase (hexanoyl-CoA) | FAD + Hexanoyl-CoA (n-C6:0CoA) <-> FADH2 + Trans-Hex-2-enoyl-CoA | cytosol | 1.3.99.3 | WP_010177268.1 | -
3-hydroxyacyl-CoA dehydratase (3-hydroxyhexanoyl-CoA) | (S)-3-Hydroxyhexanoyl-CoA <-> H2O + Trans-Hex-2-enoyl-CoA | cytosol | 4.2.1.74 | WP_010177798.1 or WP_010181237.1 or WP_010182100.1 | -
Acyl-CoA dehydrogenase (octanoyl-CoA) | FAD + Octanoyl-CoA (n-C8:0CoA) <-> FADH2 + Trans-Oct-2-enoyl-CoA | cytosol | 1.3.99.3 | WP_010177268.1 | -
3-hydroxyacyl-CoA dehydratase (3-hydroxyoctanoyl-CoA) | (S)-3-Hydroxyoctanoyl-CoA <-> H2O + Trans-Oct-2-enoyl-CoA | cytosol | 4.2.1.74 | WP_010177798.1 or WP_010181237.1 or WP_010182100.1 | -
Acyl-CoA dehydrogenase (dodecanoyl-CoA) | Dodecanoyl-CoA (n-C12:0CoA) + FAD -> Trans-Dodec-2-enoyl-CoA + FADH2 | cytosol | 1.3.99.3 | WP_010177268.1 | -
3-hydroxyacyl-CoA dehydratase (3-hydroxydodecanoyl-CoA) | (S)-3-Hydroxydodecanoyl-CoA <-> Trans-Dodec-2-enoyl-CoA + H2O | cytosol | 4.2.1.74 | WP_010177798.1 or WP_010181237.1 or WP_010182100.1 | -
Acyl-CoA dehydrogenase (tetradecanoyl-CoA) | FAD + Tetradecanoyl-CoA (n-C14:0CoA) <-> FADH2 + Trans-Tetradec-2-enoyl-CoA | cytosol | 1.3.99.3 | WP_010177268.1 | -
3-cis-2-trans-enoyl-CoA isomerase | Tetradecenoyl-CoA (n-C14:1CoA) <-> Trans-Tetradec-2-enoyl-CoA | cytosol | 5.3.3.8 | WP_010177798.1 or WP_010181237.1 or WP_010182100.1 | -
3-hydroxyacyl-CoA dehydratase (3-hydroxytetradecanoyl-CoA) | (S)-3-Hydroxytetradecanoyl-CoA <-> H2O + Trans-Tetradec-2-enoyl-CoA | cytosol | 4.2.1.74 | WP_010177798.1 or WP_010181237.1 or WP_010182100.1 | -
Acyl-CoA dehydrogenase (octadecanoyl-CoA) | FAD + Stearoyl-CoA (n-C18:0CoA) <-> FADH2 + Trans-Octadec-2-enoyl-CoA | cytosol | - | WP_010177268.1 | -
3-cis-2-trans-enoyl-CoA isomerase | Octadecenoyl-CoA (n-C18:1CoA) <-> Trans-Octadec-2-enoyl-CoA | cytosol | 5.3.3.8 | WP_010177798.1 or WP_010181237.1 or WP_010182100.1 | -
3-hydroxyacyl-CoA dehydratase (3-hydroxyoctadecanoyl-CoA) | (S)-3-Hydroxyoctadecanoyl-CoA <-> H2O + Trans-Octadec-2-enoyl-CoA | cytosol | 4.2.1.134 | WP_010177798.1 or WP_010181237.1 or WP_010182100.1 | -
3-cis-2-trans-enoyl-CoA isomerase | Hexadecenoyl-CoA (n-C16:1CoA) <-> Trans-Hexadec-2-enoyl-CoA | cytosol | 5.3.3.8 | WP_010177798.1 or WP_010181237.1 or WP_010182100.1 | -
Acyl-CoA dehydrogenase (hexadecanoyl-CoA) | FAD + Palmitoyl-CoA (n-C16:0CoA) <-> FADH2 + Trans-Hexadec-2-enoyl-CoA | cytosol | 1.3.99.3 | WP_010177268.1 | -
3-hydroxyacyl-CoA dehydratase (3-hydroxyhexadecanoyl-CoA) | (S)-3-Hydroxyhexadecanoyl-CoA <-> H2O + Trans-Hexadec-2-enoyl-CoA | cytosol | 4.2.1.74 | WP_010177798.1 or WP_010181237.1 or WP_010182100.1 | -
Acetyl-CoA C-acetyltransferase | 2 Acetyl-CoA <-> Acetoacetyl-CoA + CoA | cytosol | 2.3.1.9 | WP_010179241.1 or WP_010180350.1 | -
3-hydroxyacyl-CoA dehydrogenase (acetoacetyl-CoA) | Acetoacetyl-CoA + H+ + NADH <-> (S)-3-Hydroxybutanoyl-CoA + NAD+ | cytosol | 1.1.1.35 | WP_010181237.1 | -
3-hydroxyacyl-CoA dehydrogenase (acetoacetyl-CoA) | (S)-3-Hydroxybutanoyl-CoA + NAD+ -> Acetoacetyl-CoA + H+ + NADH | cytosol | 1.1.1.35 | WP_010181237.1 | -
3-ketoacyl-CoA thiolase | Acetoacetyl-CoA + CoA -> 2 Acetyl-CoA | cytosol | 2.3.1.9 | WP_010180350.1 | -
Acetyl-CoA C-acyltransferase (butanoyl-CoA) (r) | Acetyl-CoA + Butanoyl-CoA <-> 3-Oxohexanoyl-CoA + CoA | cytosol | 2.3.1.9 | WP_010179241.1 or WP_010180350.1 | -
3-hydroxyacyl-CoA dehydrogenase (3-oxohexanoyl-CoA) | 3-Oxohexanoyl-CoA + H+ + NADH <-> (S)-3-Hydroxyhexanoyl-CoA + NAD+ | cytosol | 1.1.1.35 | WP_010179243.1 or WP_010181237.1 | -
3-hydroxyacyl-CoA dehydrogenase (3-oxohexanoyl-CoA) | (S)-3-Hydroxyhexanoyl-CoA + NAD+ -> 3-Oxohexanoyl-CoA + H+ + NADH | cytosol | 1.1.1.35 | WP_010181237.1 | -
Acetyl-CoA C-acyltransferase (hexanoyl-CoA) (r) | Acetyl-CoA + Hexanoyl-CoA (n-C6:0CoA) <-> 3-Oxooctanoyl-CoA + CoA | cytosol | 2.3.1.9 | WP_010179241.1 or WP_010180350.1 | -
3-hydroxyacyl-CoA dehydrogenase (3-oxooctanoyl-CoA) | 3-Oxooctanoyl-CoA + H+ + NADH <-> (S)-3-Hydroxyoctanoyl-CoA + NAD+ | cytosol | 1.1.1.35 | WP_010179243.1 or WP_010181237.1 | -
3-hydroxyacyl-CoA dehydrogenase (3-oxooctanoyl-CoA) | (S)-3-Hydroxyoctanoyl-CoA + NAD+ -> 3-Oxooctanoyl-CoA + H+ + NADH | cytosol | 1.1.1.35 | WP_010181237.1 | -
Acetyl-CoA C-acyltransferase (octanoyl-CoA) (r) | Acetyl-CoA + Octanoyl-CoA (n-C8:0CoA) <-> 3-Oxodecanoyl-CoA + CoA | cytosol | 2.3.1.9 | WP_010179241.1 or WP_010180350.1 | -
3-hydroxyacyl-CoA dehydrogenase (3-oxodecanoyl-CoA) | 3-Oxodecanoyl-CoA + H+ + NADH <-> (S)-3-Hydroxydecanoyl-CoA + NAD+ | cytosol | 1.1.1.35 | WP_010179243.1 or WP_010181237.1 | -
3-hydroxyacyl-CoA dehydratase (3-hydroxydecanoyl-CoA) | (S)-3-Hydroxydecanoyl-CoA <-> Trans-Dec-2-enoyl-CoA + H2O | cytosol | 4.2.1.74 | WP_010177798.1 or WP_010181237.1 or WP_010182100.1 | -
Acyl-CoA dehydrogenase (decanoyl-CoA) | Decanoyl-CoA (n-C10:0CoA) + FAD <-> Trans-Dec-2-enoyl-CoA + FADH2 | cytosol | 1.3.99.3 | WP_010177268.1 | -
3-hydroxyacyl-CoA dehydrogenase (3-oxodecanoyl-CoA) | (S)-3-Hydroxydecanoyl-CoA + NAD+ -> 3-Oxodecanoyl-CoA + H+ + NADH | cytosol | 1.1.1.35 | WP_010181237.1 | -
Acetyl-CoA C-acyltransferase (dodecanoyl-CoA) (r) | Acetyl-CoA + Dodecanoyl-CoA (n-C12:0CoA) <-> 3-Oxotetradecanoyl-CoA + CoA | cytosol | 2.3.1.9 | WP_010179241.1 or WP_010180350.1 | -
3-hydroxyacyl-CoA dehydrogenase (3-oxotetradecanoyl-CoA) | 3-Oxotetradecanoyl-CoA + H+ + NADH <-> (S)-3-Hydroxytetradecanoyl-CoA + NAD+ | cytosol | 1.1.1.35 | WP_010179243.1 or WP_010181237.1 | -
3-hydroxyacyl-CoA dehydrogenase (3-oxotetradecanoyl-CoA) | (S)-3-Hydroxytetradecanoyl-CoA + NAD+ -> 3-Oxotetradecanoyl-CoA + H+ + NADH | cytosol | 1.1.1.35 | WP_010181237.1 | -
Acetyl-CoA C-acyltransferase (tetradecanoyl-CoA) (r) | Acetyl-CoA + Tetradecanoyl-CoA (n-C14:0CoA) <-> 3-Oxohexadecanoyl-CoA + CoA | cytosol | 2.3.1.9 | WP_010179241.1 or WP_010180350.1 | -
3-hydroxyacyl-CoA dehydrogenase (3-oxohexadecanoyl-CoA) | 3-Oxohexadecanoyl-CoA + H+ + NADH <-> (S)-3-Hydroxyhexadecanoyl-CoA + NAD+ | cytosol | 1.1.1.35 | WP_010179243.1 or WP_010181237.1 | -
3-hydroxyacyl-CoA dehydrogenase (3-oxohexadecanoyl-CoA) | (S)-3-Hydroxyhexadecanoyl-CoA + NAD+ -> 3-Oxohexadecanoyl-CoA + H+ + NADH | cytosol | 1.1.1.35 | WP_010181237.1 | -
Acetyl-CoA acyltransferase (hexadecanoyl-CoA), (r) | 3-Oxooctadecanoyl-CoA + CoA <-> Acetyl-CoA + Palmitoyl-CoA (n-C16:0CoA) | cytosol | - | WP_010180350.1 | -
Acetyl-CoA carboxylase | Acetyl-CoA + ATP + Bicarbonate -> ADP + H+ + Malonyl-CoA + Phosphate | cytosol | 6.4.1.2 | WP_010178906.1 and WP_010178908.1 and WP_010181255.1 and WP_010182140.1 | -
Malonyl-CoA-ACP transacylase | Acyl carrier protein + Malonyl-CoA <-> CoA + Malonyl-[acyl-carrier protein] | cytosol | 2.3.1.86 | WP_029209407.1 | -
Beta-ketoacyl-ACP synthase | Acetyl-ACP + H+ + Malonyl-[acyl-carrier protein] -> Acyl carrier protein + Acetoacetyl-ACP + CO2 | cytosol | 2.3.1.86 | WP_010178910.1 or WP_010179017.1 or WP_010182404.1 or (WP_010180606.1 and WP_010182404.1) | -
Acetyl-CoA ACP transacylase | Acyl carrier protein + Acetyl-CoA <-> Acetyl-ACP + CoA | cytosol | 2.3.1.86 | WP_010178910.1 or WP_010179017.1 or WP_010180606.1 or WP_010181074.1 or WP_010182404.1 or (WP_010181074.1 and WP_010182403.1) | -
Beta-ketoacyl-ACP synthase (2) | Acetyl-CoA + H+ + Malonyl-[acyl-carrier protein] -> Acetoacetyl-ACP + CO2 + CoA | cytosol | 2.3.1.180 | WP_010178910.1 or WP_010181074.1 or WP_010182404.1 or (WP_010180606.1 and WP_010182404.1) | -
3-hydroxy-myristoyl-ACP synthesis | Dodecanoyl-ACP (n-C12:0ACP) + 2 H+ + Malonyl-[acyl-carrier protein] + NADPH -> (R)-3-Hydroxytetradecanoyl-[acyl-carrier protein] + Acyl carrier protein + CO2 + NADP+ | cytosol | - | (WP_010181624.1 and WP_010182404.1) or (WP_010180606.1 and WP_010181469.1 and WP_010182404.1) or (WP_010180606.1 and WP_010182404.1 and WP_010182675.1) | -
Malonyl-ACP decarboxylase | H+ + Malonyl-[acyl-carrier protein] -> Acetyl-ACP + CO2 | cytosol | 4.1.1.87 | WP_010178910.1 or WP_010182404.1 | -
Acetyl-CoA C-acyltransferase (decanoyl-CoA) (r) | 3-Oxododecanoyl-CoA + CoA -> Acetyl-CoA + Decanoyl-CoA (n-C10:0CoA) | cytosol | 2.3.1.9 | WP_010179241.1 or WP_010180350.1 | -
CDP-Diacylglycerol pyrophostatase (Ecoli) | H2O + 0.02 CDPdiacylglycerol (E coli) -> CMP + 2 H+ + 0.02 Phosphatidate (E.coli) | cytosol | - | - | -
CDP-Diacylglycerol synthetase (Ecoli) | CTP + H+ + 0.02 Phosphatidate (E.coli) <-> Diphosphate + 0.02 CDPdiacylglycerol (E coli) | cytosol | - | WP_029209530.1 | -
3-hydroxyacyl-CoA dehydrogenase (3-oxododecanoyl-CoA) | 3-Oxododecanoyl-CoA + H+ + NADH <-> (S)-3-Hydroxydodecanoyl-CoA + NAD+ | cytosol | 1.1.1.35 | WP_010179243.1 or WP_010181237.1 | -
3-hydroxyacyl-CoA dehydrogenase (3-oxododecanoyl-CoA) | (S)-3-Hydroxydodecanoyl-CoA + NAD+ -> 3-Oxododecanoyl-CoA + H+ + NADH | cytosol | 1.1.1.35 | WP_010181237.1 | -
3-hydroxyacyl-CoA dehydrogenase (3-oxooctadecanoyl-CoA), peroxisomal | 3-Oxooctadecanoyl-CoA + H+ + NADH <-> (S)-3-Hydroxyoctadecanoyl-CoA + NAD+ | cytosol | 1.1.1.35 | WP_010181237.1 | -
3-hydroxyacyl-CoA dehydrogenase (3-oxooctadecanoyl-CoA) | (S)-3-Hydroxyoctadecanoyl-CoA + NAD+ -> 3-Oxooctadecanoyl-CoA + H+ + NADH | cytosol | 1.1.1.35 | WP_010181237.1 | -